Pathway: Pentose phosphate pathway - Halorubrum salinarum
KEGG pathway hsai00030
Organism: Halorubrum salinarum (Prokaryotes > Archaea > Methanobacteriota > Halorubrum)
Genes are placed on KEGG's reference pathway by orthology. The organism may not use every step.
Class: Metabolism > Carbohydrate metabolism

The pentose phosphate pathway is a process of glucose turnover that produces NADPH as reducing equivalents and pentoses as essential parts of nucleotides. There are two different phases in the pathway. One is irreversible oxidative phase in which glucose-6P is converted to ribulose-5P by oxidative decarboxylation, and NADPH is generated. The other is reversible non-oxidative phase in which phosphorylated sugars are interconverted to generate xylulose-5P, ribulose-5P, and ribose-5P. Phosphoribosyl pyrophosphate (PRPP) formed from ribose-5P is an activated compound used in the biosynthesis of histidine and purine/pyrimidine nucleotides. This pathway map also shows the Entner-Doudoroff pathway where 6-P-gluconate is dehydrated and then cleaved into pyruvate and glyceraldehyde-3P.

## Semi-phosphorylative Entner-Doudoroff pathway, gluconate => glycerate-3P (module M00308, complete in this genome)
1) D-Gluconic acid => 2-Dehydro-3-deoxy-D-gluconate. D-Gluconic acid <=> 2-Dehydro-3-deoxy-D-gluconate + H2O (R01538, EC 4.2.1.140). Catalysed by gluconate/galactonate dehydratase: HPS36_10285, HPS36_13505.
2) 2-Dehydro-3-deoxy-D-gluconate => 2-Dehydro-3-deoxy-6-phospho-D-gluconate. ATP + 2-Dehydro-3-deoxy-D-gluconate <=> ADP + 2-Dehydro-3-deoxy-6-phospho-D-gluconate (R01541, EC 2.7.1.178, 2.7.1.45). Catalysed by 2-dehydro-3-deoxygluconokinase: HPS36_07570.
3) 2-Dehydro-3-deoxy-6-phospho-D-gluconate <=> D-Glyceraldehyde 3-phosphate + Pyruvate (R05605, EC 4.1.2.14, 4.1.2.55). Catalysed by 2-dehydro-3-deoxyphosphogluconate aldolase / (4S)-4-hydroxy-2-oxoglutarate aldolase: eda (HPS36_05985), HPS36_07585.
4) D-Glyceraldehyde 3-phosphate => 3-Phospho-D-glyceroyl phosphate. D-Glyceraldehyde 3-phosphate + Orthophosphate + NAD+ <=> 3-Phospho-D-glyceroyl phosphate + NADH + H+ (R01061, EC 1.2.1.12, 1.2.1.59). Catalysed by glyceraldehyde 3-phosphate dehydrogenase (phosphorylating): gap (HPS36_08435); glyceraldehyde-3-phosphate dehydrogenase (NAD(P)+) (phosphorylating): HPS36_12190. Alternatively: D-Glyceraldehyde 3-phosphate + Orthophosphate + NADP+ <=> 3-Phospho-D-glyceroyl phosphate + NADPH + H+ (R01063, EC 1.2.1.59). Catalysed by glyceraldehyde-3-phosphate dehydrogenase (NAD(P)+) (phosphorylating): HPS36_12190.
5) 3-Phospho-D-glyceroyl phosphate => 3-Phospho-D-glycerate. ATP + 3-Phospho-D-glycerate <=> ADP + 3-Phospho-D-glyceroyl phosphate (R01512, EC 2.7.2.3). Catalysed by phosphoglycerate kinase: HPS36_08430.

## Pentose phosphate pathway, oxidative phase, glucose-6P => ribulose-5P (module M00006, partly present)
1) beta-D-Glucose 6-phosphate => D-Glucono-1,5-lactone 6-phosphate. beta-D-Glucose 6-phosphate + NAD+ <=> D-Glucono-1,5-lactone 6-phosphate + NADH + H+ (R10907, EC 1.1.1.388). Catalysed by NAD+ dependent glucose-6-phosphate dehydrogenase: HPS36_06255.
2) D-Glucono-1,5-lactone 6-phosphate => 6-Phospho-D-gluconate. Reaction R02035. No gene is listed for this step.
3) 6-Phospho-D-gluconate => D-Ribulose 5-phosphate. 6-Phospho-D-gluconate + NADP+ <=> D-Ribulose 5-phosphate + CO2 + NADPH + H+ (R01528, EC 1.1.1.44). Catalysed by 6-phosphogluconate dehydrogenase: HPS36_11050. Alternatively: 6-Phospho-D-gluconate + NAD+ <=> D-Ribulose 5-phosphate + CO2 + NADH + H+ (R10221, EC 1.1.1.343). Catalysed by 6-phosphogluconate dehydrogenase: HPS36_11050.

## Further reactions
  D-Ribulose 5-phosphate <=> D-Ribose 5-phosphate. D-Ribose 5-phosphate <=> D-Ribulose 5-phosphate (R01056, EC 5.3.1.6). Catalysed by ribose 5-phosphate isomerase A: rpiA (HPS36_07430).
  D-Fructose 6-phosphate <=> alpha-D-Glucose 6-phosphate. alpha-D-Glucose 6-phosphate <=> D-Fructose 6-phosphate (R13199, EC 5.3.1.9). Catalysed by glucose-6-phosphate isomerase: HPS36_10805.
  alpha-D-Glucose 6-phosphate <=> beta-D-Glucose 6-phosphate (R02739, EC 5.3.1.9). Catalysed by glucose-6-phosphate isomerase: HPS36_10805.
  D-Fructose 1,6-bisphosphate <=> D-Glyceraldehyde 3-phosphate. D-Fructose 1,6-bisphosphate <=> Glycerone phosphate + D-Glyceraldehyde 3-phosphate (R01068, EC 4.1.2.13). Catalysed by fructose-bisphosphate aldolase, class I: HPS36_08225; fructose-bisphosphate aldolase / 2-amino-3,7-dideoxy-D-threo-hept-6-ulosonate synthase: HPS36_14190.
  D-Ribose 5-phosphate <=> 5-Phospho-alpha-D-ribose 1-diphosphate. ATP + D-Ribose 5-phosphate <=> AMP + 5-Phospho-alpha-D-ribose 1-diphosphate (R01049, EC 2.7.6.1). Catalysed by ribose-phosphate pyrophosphokinase: prs (HPS36_10080).
  D-Glyceraldehyde => D-Glycerate. D-Glyceraldehyde + H2O + Oxidized ferredoxin <=> D-Glycerate + H+ + Reduced ferredoxin (R08571, EC 1.2.7.5). Catalysed by aldehyde:ferredoxin oxidoreductase: HPS36_09240, HPS36_11180, HPS36_13275.
  D-Fructose 1,6-bisphosphate => D-Fructose 6-phosphate. D-Fructose 1,6-bisphosphate + H2O <=> D-Fructose 6-phosphate + Orthophosphate (R00762, EC 3.1.3.11). Catalysed by fructose-1,6-bisphosphatase I: HPS36_08230.
  alpha-D-Glucose 6-phosphate <=> beta-D-Fructose 6-phosphate (R02740, EC 5.3.1.9). Catalysed by glucose-6-phosphate isomerase: HPS36_10805.
  D-Glycerate => 2-Phospho-D-glycerate. D-Glycerate + ATP <=> 2-Phospho-D-glycerate + ADP (R08572, EC 2.7.1.165). Catalysed by glycerate 2-kinase: HPS36_04905.
  D-Glucose => D-Glucono-1,5-lactone. D-Glucose + Quinone <=> D-Glucono-1,5-lactone + Hydroquinone (R00305, EC 1.1.5.9). Catalysed by glucose dehydrogenase: HPS36_05915.
  alpha-D-Ribose 1-phosphate <=> D-Ribose 5-phosphate (R01057, EC 5.4.2.2, 5.4.2.7). Catalysed by phosphomannomutase / phosphoglucomutase: glmM (HPS36_09000); phosphopentomutase: HPS36_14635.
  beta-D-Glucose <=> D-Glucono-1,5-lactone. beta-D-Glucose + NAD+ <=> D-Glucono-1,5-lactone + NADH + H+ (R01520, EC 1.1.1.47). Catalysed by glucose 1-dehydrogenase: HPS36_07575.
  beta-D-Glucose <=> D-Glucono-1,5-lactone. beta-D-Glucose + NADP+ <=> D-Glucono-1,5-lactone + NADPH + H+ (R01521, EC 1.1.1.47). Catalysed by glucose 1-dehydrogenase: HPS36_07575.
  2-Deoxy-D-ribose 1-phosphate <=> 2-Deoxy-D-ribose 5-phosphate (R02749, EC 5.4.2.7). Catalysed by phosphopentomutase: HPS36_14635.
  2-Deoxy-D-ribose 5-phosphate <=> D-Glyceraldehyde 3-phosphate. 2-Deoxy-D-ribose 5-phosphate <=> D-Glyceraldehyde 3-phosphate + Acetaldehyde (R01066, EC 4.1.2.4). Catalysed by deoxyribose-phosphate aldolase: deoC (HPS36_09345).
  D-Ribose 1,5-bisphosphate <=> D-Ribulose 1,5-bisphosphate (R10555, EC 5.3.1.29). Catalysed by ribose 1,5-bisphosphate isomerase: HPS36_09065.
  alpha-D-Ribose 1-phosphate => D-Ribose 1,5-bisphosphate. alpha-D-Ribose 1-phosphate + ATP <=> D-Ribose 1,5-bisphosphate + ADP (R13089, EC 2.7.1.239). Catalysed by alpha-D-ribose-1-phosphate 5-kinase (ATP): HPS36_09070.

## Other genes on the map
  HPS36_01355: glucose 1-dehydrogenase [K22969; EC 1.1.1.47]

## Compounds on the reference map, across all species
Pyruvate; D-Glucose; D-Fructose 6-phosphate; D-Ribose 5-phosphate; D-Glyceraldehyde 3-phosphate; 5-Phospho-alpha-D-ribose 1-diphosphate; D-Ribose; 3-Phospho-D-glycerate; D-Glucono-1,5-lactone; D-Ribulose 5-phosphate; 2-Dehydro-3-deoxy-D-gluconate; beta-D-Glucose; D-Xylulose 5-phosphate; D-Gluconic acid; D-Glycerate; D-Erythrose 4-phosphate; 6-Phospho-D-gluconate; D-Fructose 1,6-bisphosphate; D-Glyceraldehyde; alpha-D-Ribose 1-phosphate; 2-Phospho-D-glycerate; alpha-D-Glucose 6-phosphate; 2-Deoxy-D-ribose 1-phosphate; 2-Deoxy-D-ribose 5-phosphate; D-Ribose 1,5-bisphosphate; beta-D-Glucose 6-phosphate; D-Ribulose 1,5-bisphosphate; 6-Phospho-2-dehydro-D-gluconate; D-Glucono-1,5-lactone 6-phosphate; Deoxyribose; Sedoheptulose; 2-Amino-2-deoxy-D-gluconate; 2-Dehydro-3-deoxy-6-phospho-D-gluconate; Sedoheptulose 7-phosphate; D-arabino-Hex-3-ulose 6-phosphate; 2-Keto-D-gluconic acid; D-Glucosaminate-6-phosphate

## Modules complete in this genome
  PRPP biosynthesis, ribose-5P => PRPP (M00005)
  Semi-phosphorylative Entner-Doudoroff pathway, gluconate => glycerate-3P (M00308)
  Pentose bisphosphate pathway (nucleoside degradation), archaea, nucleoside/NMP => 3-PGA/glycerone phosphate (M00968)

## Related pathways
  Glycolysis / Gluconeogenesis; Pentose and glucuronate interconversions; Galactose metabolism; Purine metabolism; Pyrimidine metabolism; Histidine metabolism; Glyoxylate and dicarboxylate metabolism; Vitamin B6 metabolism
